Organism: Methanotorris igneus Kol 5, genome GCF_000214415.1 (Euryarchaeota); 3 of 10 orthologous groups of one pathway present.

- ThrA, Homoserine dehydrogenase (COG0460; EC 1.1.1.3): METIG_RS05425 (WP_013799224.1, 336 aa)
- MetE, Methionine synthase II (cobalamin-independent) (COG0620; EC 2.1.1.14): METIG_RS00895 (WP_013798347.1, 309 aa)
- MetK2, Archaeal S-adenosylmethionine synthetase (COG1812; EC 2.5.1.6): METIG_RS00680 (WP_013798307.1, 406 aa)
Not found in this genome: MetA (COG1897), MetC (COG0626), MET2 (COG2021), MET17 (COG2873), MetH1 (COG0646), MetH2 (COG1410), MetK (COG0192)

Pathway or system: Methionine biosynthesis.
